Xylene degradation - Vagococcus intermedius
KEGG pathway vie00622
Organism: Vagococcus intermedius (Prokaryotes > Bacteria > Bacilli > Vagococcus)
Derived from the reference map by orthology, which does not show that the pathway is active here.
Class: Metabolism > Xenobiotics biodegradation and metabolism

Reactions:
4-Methylcatechol => 2-Hydroxy-5-methyl-cis,cis-muconic semialdehyde. 4-Methylcatechol + Oxygen <=> 2-Hydroxy-5-methyl-cis,cis-muconic semialdehyde (R05295, EC 1.13.11.2). Catalysed by catechol 2,3-dioxygenase: OL234_05615, OL234_07625.
2-Hydroxy-5-methyl-cis,cis-muconate <=> 2-Oxo-5-methyl-cis-muconate (R05389, EC 5.3.2.6). Catalysed by 4-oxalocrotonate tautomerase: OL234_08420.
2,3-Dihydroxytoluene => 2-Hydroxy-6-keto-2,4-heptadienoate. 2,3-Dihydroxytoluene + Oxygen <=> 2-Hydroxy-6-keto-2,4-heptadienoate (R04089, EC 1.13.11.2). Catalysed by catechol 2,3-dioxygenase: OL234_05615, OL234_07625.
